Pathway: Measles - Neomonachus schauinslandi (Hawaiian monk seal)
KEGG pathway nsu05162
Organism: Neomonachus schauinslandi (Hawaiian monk seal) (Eukaryotes > Animals > Mammals > Carnivora)
Projected from a reference pathway through KEGG orthologs, so not all of it need apply to this organism.
Class: Human Diseases > Infectious disease: viral

Measles virus (MV) is highly contagious virus that leads infant death worldwide. Humans are the unique natural reservoir for this virus. MV infection is characterized by virus-induced immune suppression that can lead to increased susceptibility to secondary bacterial and viral infections. The P, V and C proteins act as virulence factors to suppress innate immune response in host by inhibiting signaling for both type I IFN induction and JAK/STAT-mediated interferon-stimulated gene (ISG) induction. Moreover,  H protein expressed on viral particles and binding to SLAM or CD46,  as well as N protein liberated from infected cells and interacting with Fc-gamma R, causes an inhibition of IL-12 synthesis in dendritic cells. IL-12 is a key cytokine inducing cellular immune responses to protect host from the harm caused by pathogenic infections.

Interactions and regulation (reference wiring, genes placed by orthology):
* CD46 binds MSN.
* RIGI activates MAVS.
* MAVS activates TRAF3 and CHUK/IKBKB/IKBKG.
* TRAF3 activates the complex of IKBKE + TBK1.
* The complex of IKBKE + TBK1 activates IRF3 by phosphorylation.
* IRF3 induces expression of 110587126 [IFNA] group (110587126 [IFNA], 110587131 [IFNA], 123326492 [IFNA], 123326498 [IFNA]) and IFNB1.
* CHUK/IKBKB/IKBKG activates NFKBIB/NFKBIA.
* IFIH1 activates MAVS.
* NFKB1/RELA induces expression of 110587126 [IFNA] group and IFNB1.
* TLR2/TLR4/110588386 [TLR2] activates MYD88.
* MYD88 activates IRAK1/IRAK4.
* IRAK1/IRAK4 activates TRAF6.
* TRAF6 activates the complex of MAP3K7 + TAB2.
* The complex of MAP3K7 + TAB2 activates CHUK/IKBKB/IKBKG by phosphorylation.
* The complex of MAP3K7 + TAB2 indirectly activates MAPK9/MAPK8/MAPK10.
* MAPK9/MAPK8/MAPK10 activates JUN/FOS.
* JUN/FOS induces expression of IL1A/IL1B, IL6 and IL12A/IL12B.
* TLR7/110584772 [TLR9] activates MYD88.
* IRAK1/IRAK4 activates IRF7.
* IRF7 induces expression of 110587126 [IFNA] group and IFNB1.
* IFNB1 group (IFNB1, 110587126 [IFNA], 110587131 [IFNA], 123326492 [IFNA], 123326498 [IFNA]) activates IFNAR1/IFNAR2.
* IFNAR1/IFNAR2 binds JAK1/TYK2.
* JAK1/TYK2 activates STAT1/STAT2 by phosphorylation.
* STAT1/STAT2 binds IRF9.
* IRF9 induces expression of OAS1/OAS3/OAS2, ADAR, MX2/MX1 and EIF2AK2.
* RACK1 binds IFNAR1/IFNAR2 and STAT1/STAT2.
* TNFAIP3 inhibits TRAF6.
* NFKB1/RELA induces expression of IL1A/IL1B, IL6 and IL12A/IL12B.
* EIF2AK2 phosphorylates EIF2S1.
* FASLG activates FAS.
* FAS activates FADD.
* FADD activates CASP8.
* CASP8 activates CASP3 and BID.
* BID activates BAX and BAK1.
* RCHY1 inhibits TP53 by ubiquitination.
* TP73 induces expression of BBC3.
* TRADD activates FADD.
* BAD inhibits BCL2 and BCL2L1.
* BCL2 inhibits BAX and BAK1.
* 110575385 [CYC] group (110575385 [CYC], 110579961 [CYC], 110592054 [CYC], 110594255 [CYC]) activates CASP9.
* CASP9 activates CASP3.
* CDKN1B inhibits the complex of CCND1 group (CCND1, CCND2, CCND3, CCNE2, CCNE1) + CDK4/CDK6/CDK2.
* IL2 activates IL2RA/IL2RB/IL2RG.
* IL2RA/IL2RB/IL2RG binds JAK1/JAK3.
* JAK1/JAK3 activates STAT3/110573273 [STAT5B] by phosphorylation.
* CD28 indirectly activates PIK3R2 group (PIK3R2, PIK3R1, PIK3CB, PIK3CD, PIK3CA, 110575009 [PIK3R1_2_3]).
* PIK3R2 group activates Phosphatidylinositol-3,4,5-trisphosphate.
* Phosphatidylinositol-3,4,5-trisphosphate activates AKT1/AKT3/AKT2.
* AKT1/AKT3/AKT2 inhibits GSK3B by phosphorylation.
* CBLB inhibits PIK3R2 group by ubiquitination.
* SLAMF1 inhibits and represses expression of IL12A/IL12B.
* FCGR2B inhibits and represses expression of IL12A/IL12B.

Genes:
* PIK3CB (110570825): phosphatidylinositol 4,5-bisphosphate 3-kinase catalytic subunit beta isoform [K00922; EC 2.7.1.153]
* PIK3CD (110575119): phosphatidylinositol 4,5-bisphosphate 3-kinase catalytic subunit delta isoform isoform X1 [K00922; EC 2.7.1.153]
* PIK3CA (110582352): phosphatidylinositol 4,5-bisphosphate 3-kinase catalytic subunit alpha isoform [K00922; EC 2.7.1.153]
* CDK4 (110577858): cyclin-dependent kinase 4 [K02089; EC 2.7.11.22]
* CDK6 (110579972): cyclin-dependent kinase 6 [K02091; EC 2.7.11.22]
* BAD (110575945): bcl2-associated agonist of cell death isoform X1 [K02158]
* BAX (110572854): apoptosis regulator BAX isoform X3 [K02159]
* BCL2 (110577152): apoptosis regulator Bcl-2 isoform X1 [K02161]
* CASP3 (110584089): caspase-3 isoform X1 [K02187; EC 3.4.22.56]
* CDK2 (110577806): cyclin-dependent kinase 2 isoform X2 [K02206; EC 2.7.11.22]
* FADD (110576065): FAS-associated death domain protein [K02373]
* NFKB1 (110572155): nuclear factor NF-kappa-B p105 subunit isoform X1 [K02580]
* NFKBIB (110590277): NF-kappa-B inhibitor beta isoform X2 [K02581]
* PIK3R2 (110574558): phosphatidylinositol 3-kinase regulatory subunit beta isoform X1 [K02649]
* 110575009: phosphoinositide-3-kinase regulatory subunit alpha/beta/delta [K02649]
* PIK3R1 (110591287): phosphatidylinositol 3-kinase regulatory subunit alpha isoform X1 [K02649]
* GSK3B (110582720): glycogen synthase kinase-3 beta isoform X1 [K03083; EC 2.7.11.26]
* CSNK2A1 (110579431): casein kinase II subunit alpha isoform X1 [K03097; EC 2.7.11.1]
* CSNK2A2 (110594262): casein kinase II subunit alpha' [K03097; EC 2.7.11.1]
* CSNK2B (110586820): casein kinase II subunit beta [K03115]
* TRADD (110592808): tumor necrosis factor receptor type 1-associated DEATH domain protein isoform X1 [K03171]
* TRAF3 (110571685): TNF receptor-associated factor 3 isoform X1 [K03174]
* TRAF6 (110576276): TNF receptor-associated factor 6 [K03175; EC 2.3.2.27]
* EIF2S1 (110571604): translation initiation factor 2 subunit 1 [K03237]
* EIF3H (110578846): eukaryotic translation initiation factor 3 subunit H [K03247]
* 110574245: LOW QUALITY PROTEIN: heat shock cognate 71 kDa protein-like [K03283]
* HSPA8 (110586368): heat shock cognate 71 kDa protein isoform X1 [K03283]
* 110586650: LOW QUALITY PROTEIN: heat shock cognate 71 kDa protein-like [K03283]
* 110586849: heat shock 70 kDa protein 1 [K03283]
* 110586850: heat shock 70 kDa protein 1 [K03283]
* 110586857: heat shock 70 kDa protein 1-like [K03283]
* HSPA6 (110588176): LOW QUALITY PROTEIN: heat shock 70 kDa protein 6 [K03283]
* CD46 (110574181): membrane cofactor protein [K04007]
* FOS (110571456): proto-oncogene c-Fos [K04379]
* IL1A (110587162): interleukin-1 alpha isoform X1 [K04383]
* FASLG (110574012): tumor necrosis factor ligand superfamily member 6 isoform X1 [K04389]
* FAS (110585971): tumor necrosis factor receptor superfamily member 6 [K04390]
* CASP8 (110592166): caspase-8 [K04398; EC 3.4.22.61]
* CASP9 (110574689): caspase-9 isoform X2 [K04399; EC 3.4.22.62]
* TAB2 (110583336): TGF-beta-activated kinase 1 and MAP3K7-binding protein 2 [K04404]
* MAP3K7 (110583654): mitogen-activated protein kinase kinase kinase 7 isoform X2 [K04427; EC 2.7.11.25]
* MAPK9 (110580283): LOW QUALITY PROTEIN: mitogen-activated protein kinase 9 [K04440; EC 2.7.11.24]
* MAPK8 (110589690): mitogen-activated protein kinase 8 isoform X1 [K04440; EC 2.7.11.24]
* MAPK10 (110591392): mitogen-activated protein kinase 10 isoform X1 [K04440; EC 2.7.11.24]
* JUN (110575086): transcription factor AP-1 isoform X1 [K04448]
* TP53 (110584444): cellular tumor antigen p53 [K04451]
* AKT1 (110571694): RAC-alpha serine/threonine-protein kinase [K04456; EC 2.7.11.1]
* AKT3 (110574156): RAC-gamma serine/threonine-protein kinase [K04456; EC 2.7.11.1]
* AKT2 (110590250): RAC-beta serine/threonine-protein kinase [K04456; EC 2.7.11.1]
* CHUK (110589216): inhibitor of nuclear factor kappa-B kinase subunit alpha [K04467; EC 2.7.11.10]
* CCND1 (110576391): G1/S-specific cyclin-D1 [K04503]
* IL1B (110587160): interleukin-1 beta [K04519]
* BCL2L1 (110579449): bcl-2-like protein 1 isoform X1 [K04570]
* STAT3 (110573316): signal transducer and activator of transcription 3 isoform X5 [K04692]
* IRF9 (110585591): interferon regulatory factor 9 isoform X1 [K04693]
* BID (110580739): BH3-interacting domain death agonist isoform X1 [K04726]
* MYD88 (110569660): myeloid differentiation primary response protein MyD88 isoform X2 [K04729]
* IRAK1 (110574588): interleukin-1 receptor-associated kinase 1 isoform X1 [K04730; EC 2.7.11.1]
* IRAK4 (110593539): interleukin-1 receptor-associated kinase 4 [K04733; EC 2.7.11.1]
* NFKBIA (110585142): NF-kappa-B inhibitor alpha isoform X2 [K04734]
* RELA (110575986): transcription factor p65 [K04735]
* IL2RA (110586503): interleukin-2 receptor subunit alpha [K05068]
* IL2RB (110578110): interleukin-2 receptor subunit beta [K05069]
* IL2RG (110572174): cytokine receptor common subunit gamma [K05070]
* IFNAR1 (110570024): interferon alpha/beta receptor 1 isoform X1 [K05130]
* IFNAR2 (110570027): interferon alpha/beta receptor 2 isoform X1 [K05131]
* TLR7 (110575092): toll-like receptor 7 [K05404]
* IL6 (110580018): interleukin-6 isoform X1 [K05405]
* IL12A (110591738): interleukin-12 subunit alpha [K05406]
* TBK1 (110570585): serine/threonine-protein kinase TBK1 isoform X2 [K05410; EC 2.7.11.10]
* IRF3 (110572882): interferon regulatory factor 3 isoform X1 [K05411]
* 110587126: interferon alpha [K05414]
* 110587131: interferon alpha [K05414]
* 123326492: interferon alpha [K05414]
* 123326498: interferon alpha [K05414]
* IFNB1 (110587130): interferon beta [K05415]
* IL12B (110587628): interleukin-12 subunit beta [K05425]
* IL2 (110573034): interleukin-2 [K05429]
* MSN (110572302): moesin [K05763]
* CD3D (110586281): T-cell surface glycoprotein CD3 delta chain isoform X1 [K06450]
* CD3E (110586253): T-cell surface glycoprotein CD3 epsilon chain [K06451]
* CD3G (110586250): T-cell surface glycoprotein CD3 gamma chain [K06452]
* CD28 (110592187): T-cell-specific surface glycoprotein CD28 [K06470]
* SLAMF1 (110573406): signaling lymphocytic activation molecule [K06536]
* 110593796: CD209 antigen-like protein E isoform X1 [K06563]
* CDKN1B (110580846): cyclin-dependent kinase inhibitor 1B [K06624]
* CCNE2 (110579138): LOW QUALITY PROTEIN: G1/S-specific cyclin-E2 [K06626]
* CCNE1 (110590303): G1/S-specific cyclin-E1 isoform X1 [K06626]
* IKBKB (110573165): inhibitor of nuclear factor kappa-B kinase subunit beta [K07209; EC 2.7.11.10]
* IKBKG (110574194): NF-kappa-B essential modulator [K07210]
* IKBKE (110577285): inhibitor of nuclear factor kappa-B kinase subunit epsilon isoform X1 [K07211; EC 2.7.11.10]
* RAB9A (110581971): Ras-related protein Rab-9A [K07899]
* 110584133: Ras-related protein Rab-9A [K07899]
* RAB9B (110581485): Ras-related protein Rab-9B [K07900]
* 110575385: cytochrome c [K08738]
* 110579961: cytochrome c [K08738]
* 110592054: cytochrome c [K08738]
* 110594255: cytochrome c [K08738]
* IRF7 (110582214): interferon regulatory factor 7 [K09447]
* BBC3 (110572803): bcl-2-binding component 3 [K10132]
* RCHY1 (110591343): RING finger and CHY zinc finger domain-containing protein 1 [K10144; EC 2.3.2.27]
* TP73 (110574620): tumor protein p73 [K10148]
* CCND2 (110580853): G1/S-specific cyclin-D2 [K10151]
* CCND3 (110582036): G1/S-specific cyclin-D3 isoform X1 [K10152]
* 110588386: LOW QUALITY PROTEIN: toll-like receptor 2 [K10159]
* TLR2 (110588474): toll-like receptor 2 [K10159]
* TLR4 (110581529): toll-like receptor 4 [K10160]
* 110584772: toll-like receptor 9 isoform X1 [K10161]
* 123325714: T cell receptor alpha chain V region [K10784]
* JAK1 (110571840): tyrosine-protein kinase JAK1 isoform X1 [K11217; EC 2.7.10.2]
* JAK3 (110574431): tyrosine-protein kinase JAK3 [K11218; EC 2.7.10.2]
* TYK2 (110593684): non-receptor tyrosine-protein kinase TYK2 isoform X3 [K11219; EC 2.7.10.2]
* STAT1 (110592138): signal transducer and activator of transcription 1-alpha/beta isoform X1 [K11220]
* STAT2 (110577818): signal transducer and activator of transcription 2 isoform X1 [K11221]
* 110573273: signal transducer and activator of transcription 5B [K11224]
* TNFAIP3 (110583100): tumor necrosis factor alpha-induced protein 3 isoform X1 [K11859; EC 3.4.19.12]
* FCGR2B (110588143): low affinity immunoglobulin gamma Fc region receptor II-b isoform X1 [K12560]
* RIGI (110581392): antiviral innate immune response receptor RIG-I isoform X1 [K12646; EC 5.6.2.6]
* IFIH1 (110591963): interferon-induced helicase C domain-containing protein 1 [K12647; EC 5.6.2.6]
* MAVS (110579411): mitochondrial antiviral-signaling protein isoform X1 [K12648]
* ADAR (110573575): double-stranded RNA-specific adenosine deaminase isoform X1 [K12968; EC 3.5.4.37]
* BAK1 (110575593): bcl-2 homologous antagonist/killer [K14021]
* OAS1 (110588238): 2'-5'-oligoadenylate synthase 1 [K14216; EC 2.7.7.84]
* OAS3 (110588261): LOW QUALITY PROTEIN: 2'-5'-oligoadenylate synthase 3 [K14216; EC 2.7.7.84]
* OAS2 (110588305): LOW QUALITY PROTEIN: 2'-5'-oligoadenylate synthase 2 [K14216; EC 2.7.7.84]
* RACK1 (110580269): receptor of activated protein C kinase 1 [K14753]
* MX2 (110571058): interferon-induced GTP-binding protein Mx [K14754]
* MX1 (110571091): interferon-induced GTP-binding protein Mx [K14754]
* EIF2AK2 (110587259): interferon-induced, double-stranded RNA-activated protein kinase [K16195; EC 2.7.11.1]
* CBLB (110582330): E3 ubiquitin-protein ligase CBL-B [K22517; EC 2.3.2.27]
